MapMan bin: Cytoskeleton organisation > microtubular network > Kinesin microtubule-based motor protein activities > motor protein (Kinesin-4)
Species: Durio zibethinus
Database: MapMan bin assignment (PLAZA 5.0)
Identifier: 20.1.3.3
Parent bin: Cytoskeleton organisation > microtubular network > Kinesin microtubule-based motor protein activities

Genes assigned to this bin (6):
- Duzib093G0656
- Duzib116G0269
- Duzib264G0030
- Duzib041G0597
- Duzib093G1694
- Duzib147G0155
